D-alanine biosynthesis in Hymenobacter chitinivorans DSM 11115

Class: Amino-acid biosynthesis. Proteins placed by automatic annotation (unreviewed entries).

Sub-pathway: D-alanine from L-alanine
Step 1 of 1: alanine racemase (EC 5.1.1.1). Genes: CLV45_4399 (A0A2M9ASK9)
  L-alanine = D-alanine [RHEA:20249]
